Organism: Zea mays
Source: MapMan bin assignment (MapMan store resource 537)

Genes assigned to this bin (1):
- LOC103649684 (NADH-cytochrome b5 reductase-like protein)

MapMan bin: Enzyme classification > EC_1 oxidoreductases > EC_1.6 oxidoreductase acting on NADH or NADPH
Identifier: 50.1.6
Parent bin: Enzyme classification > EC_1 oxidoreductases
